UDP-alpha-D-glucuronate biosynthesis in Halomonas daqiaonensis

Class: Nucleotide-sugar biosynthesis. Proteins placed by automatic annotation (unreviewed entries).

Sub-pathway: UDP-alpha-D-glucuronate from UDP-alpha-D-glucose
Step 1 of 1: UDP-glucose 6-dehydrogenase (EC 1.1.1.22). Genes: SAMN04488129_12626 (A0A1H7VQ10)
  UDP-alpha-D-glucose + 2 NAD(+) + H2O = UDP-alpha-D-glucuronate + 2 NADH + 3 H(+) [RHEA:23596]
